Organism: Lupinus albus
Source: MapMan bin assignment (PLAZA 5.0)

Scaffold nucleoporin (2):
Lalb_Chr08g0234831 Lalb_Chr11g0072121

Scaffold nucleoporin (1):
Lalb_Chr01g0001341

Scaffold nucleoporin (2):
Lalb_Chr05g0222211 Lalb_Chr09g0330891

Scaffold nucleoporin (1):
Lalb_Chr11g0068011

MapMan bin: Protein translocation > nucleus > nucleocytoplasmic transport > nuclear pore complex (NPC) > inner ring
Identifier: 23.5.1.1.2
Parent bin: Protein translocation > nucleus > nucleocytoplasmic transport > nuclear pore complex (NPC)
Child terms with annotated genes: Protein translocation > nucleus > nucleocytoplasmic transport > nuclear pore complex (NPC) > inner ring > scaffold nucleoporin (NUP205) (2); Protein translocation > nucleus > nucleocytoplasmic transport > nuclear pore complex (NPC) > inner ring > scaffold nucleoporin (NUP188) (1); Protein translocation > nucleus > nucleocytoplasmic transport > nuclear pore complex (NPC) > inner ring > scaffold nucleoporin (NUP155) (2); Protein translocation > nucleus > nucleocytoplasmic transport > nuclear pore complex (NPC) > inner ring > scaffold nucleoporin (CPR5) (1)
